# Dorso-ventral axis formation - Pyxicephalus adspersus (African bullfrog)
KEGG pathway pads04320
Organism: Pyxicephalus adspersus (African bullfrog) (Eukaryotes > Animals > Amphibians > Anura)
The steps and any description are KEGG's general ones. This genome's genes are matched to them by orthology.
Only part of this genome's gene assignments is listed here.
Class: Organismal Systems > Development and regeneration

Interactions and regulation (reference wiring, genes placed by orthology)
Key: -> activation, -| inhibition, => induced expression, =| repressed expression, --- binding, -+- dissociation, ..> indirect effect, -/- lost interaction, ... state change.
EGFR -> GRB2
SOS1/SOS2 --- GRB2
KRAS/140341425 [KRAS] --- GRB2
KRAS/140341425 [KRAS] -> BRAF
BRAF phosphorylates MAP2K1
MAP2K1 phosphorylates MAPK1
MAPK1 phosphorylates ETS1
MAPK1 -| ETV6/140340864 [ETV6_7]

Genes
PIWIL2 (140322340): aubergine [K02156]
140324349: aubergine [K02156]
PIWIL4 (140324643): aubergine [K02156]
PIWIL1 (140333815): aubergine [K02156]
140343034: Notch 1 [K02599]
NOTCH1 (140344196): Notch 1 [K02599]
CPEB4 (140323662): cytoplasmic polyadenylation element-binding protein [K02602]
CPEB1 (140324378): cytoplasmic polyadenylation element-binding protein [K02602]
CPEB2 (140327177): cytoplasmic polyadenylation element-binding protein [K02602]
CPEB3 (140339595): cytoplasmic polyadenylation element-binding protein [K02602]
ETS1 (140340390): C-ets-1 [K02678]
SOS1 (140329068): son of sevenless [K03099]
SOS2 (140342660): son of sevenless [K03099]
ETV6 (140323151): ETS translocation variant 6/7 [K03211]
140340864: ETS translocation variant 6/7 [K03211]
EGFR (140331320): epidermal growth factor receptor [K04361; EC 2.7.10.1]
GRB2 (140325851): growth factor receptor-bound protein 2 [K04364]
BRAF (140323280): B-Raf proto-oncogene serine/threonine-protein kinase [K04365; EC 2.7.11.1]
MAP2K1 (140324577): mitogen-activated protein kinase kinase 1 [K04368; EC 2.7.12.2]
MAPK1 (140333761): mitogen-activated protein kinase 1/3 [K04371; EC 2.7.11.24]
KRAS (140323137): GTPase KRas [K07827]
140341425: GTPase KRas [K07827]
NOTCH3 (140323030): Notch 3 [K20995]
